Homologous recombination - Thermotoga maritima MSB8
KEGG pathway tmw03440
Organism: Thermotoga maritima MSB8 (Prokaryotes > Bacteria > Thermotogota > Thermotoga)
Derived from the reference map by orthology, which does not show that the pathway is active here.
Class: Genetic Information Processing > Replication and repair

Genes
* THMA_1581: single-stranded DNA exonuclease [K07462; EC 3.1.-.-]
* THMA_0620: single-stranded DNA-binding protein [K03111]
* THMA_1909: recombinase RecA [K03553]
* THMA_1660: DNA polymerase [K02335; EC 2.7.7.7]
* ruvA (THMA_0161): ATP-dependent DNA helicase RuvA [K03550]
* THMA_1772: ATP-dependent DNA helicase RuvB [K03551; EC 5.6.2.4]
* THMA_0589: Holliday junction resolvase [K01159; EC 3.1.21.10]
* THMA_0212: helicase [K03655; EC 5.6.2.4]
* THMA_0471: DNA polymerase III subunit alpha [K02337; EC 2.7.7.7]
* polC (THMA_0590): DNA polymerase III PolC [K03763; EC 2.7.7.7]
* THMA_0269: DNA polymerase III subunit beta [K02338; EC 2.7.7.7]
* THMA_0701: DNA polymerase III subunits gamma and tau [K02343; EC 2.7.7.7]
* THMA_0790: DNA polymerase III subunit gamma [K02343; EC 2.7.7.7]
* THMA_0182: DNA polymerase III subunit delta [K02340; EC 2.7.7.7]
* THMA_0509: DNA polymerase III subunit epsilon [K02342; EC 2.7.7.7]
* THMA_0174: primosomal protein N' [K04066; EC 5.6.2.4]
